Galactose degradation in Arabidopsis thaliana

Organism: Arabidopsis thaliana. PlantSEED functional roles with their genes and reactions.

UDP-glucose dehydrogenase (EC 1.1.1.22) [cytosol]
  genes: UGD3 (AT5G15490), UGD2 (AT3G29360), UGD1 (AT1G26570), UDG4 (AT5G39320)
  H2O + 2 NAD + UDP-glucose <=> 2 NADH + 3 H+ + UDPglucuronate
UDP-glucose 4-epimerase (EC 5.1.3.2) [cytosol]
  genes: UGE3 (AT1G63180), RHD1 (AT1G64440), UGE5 (AT4G10960), UGE2 (AT4G23920), UGE1 (AT1G12780)
  UDP-glucose <=> UDP-galactose
Galactose-1-phosphate uridylyltransferase (EC 2.7.7.10) [cytosol]
  genes: none assigned
  UTP + H+ + D-Galactose 1-phosphate <=> PPi + UDP-galactose
Hexokinase (EC 2.7.1.1) [mitochondria]
  genes: ATHXK4 (AT3G20040), HXK1 (AT4G29130), HXK2 (AT2G19860), HKL1 (AT1G50460)
  ATP + beta-D-Glucose <=> ADP + H+ + beta-D-Glucose 6-phosphate
  ATP + MANNOSE <=> ADP + H+ + D-mannose-6-phosphate
  ATP + alpha-D-Galactose <=> ADP + H+ + D-Galactose 1-phosphate
  ATP + alpha-D-Glucose <=> ADP + H+ + alpha-D-Glucose 6-phosphate
  ATP + beta-D-Fructose <=> ADP + H+ + beta-D-Fructose 6-phosphate
  references: PMID 12941966, PMID 17234224, PMID 17530285, PMID 10402427, PMID 11197321, PMID 11851922, PMID 12690200, PMID 12953122, PMID 12970477, PMID 16920781, PMID 17234224, PMID 17324236, PMID 17530285, PMID 18481082, PMID 19010999, PMID 11197321, PMID 11851922, PMID 12090625, PMID 16920781, PMID 17234224, PMID 18481082, PMID 9014361, PMID 12941966, PMID 17234224, PMID 18481082, PMID 22366209
  localisation of AT1G50460: SUBA: GFP and MS multiple data mito; PPDB:  targetP secreted; curated: intermembrane space/outer mitochondrial membrane GFP ; activity isolated mitochondria removed by protease [PMID:12953116]; Predotar: ER; WolfPsort: chlo: 12, cyto: 1; Has signal peptide (PMID:12953116)
  localisation of AT2G19860: SUBA: GFP and MS multiple data mito; PPDB:  targetP secreted;  Predotar: elsewhere; WolfPsort: chlo: 12, nucl: 1; Has signal peptide. Lit: GFP mito but activity removed by protease treatment of mitochondria [PMID:23257241]
  localisation of AT4G29130: SUBA: GFP mito; MS: mito and plastid, 2 results plasma membrane and vacuole; PPDB: curated mito [PMID:17530285]; Has three intramembrane sections; Predotar: elsewhere; WolfPsort: chlo: 12, nucl: 1; Has signal peptide (PMID:17530285)
  localisation of AT3G20040: SUBA: GFP and MS mitochondrion; PPDB: proteome curated mito; Predotar: ER; WolfPsort: chlo: 12, cyto: 1; No signal peptide 
Beta-phosphoglucomutase (EC 5.4.2.6) [cytosol]
  genes: none assigned
  beta-D-Glucose 1-phosphate <=> beta-D-Glucose 6-phosphate
Aldose 1-epimerase (EC 5.1.3.3) [cytosol]
  genes: AT3G01260, AT3G47800, AT3G17940, AT5G15140
  beta D-Galactose <=> alpha-D-Galactose
Galactokinase (EC 2.7.1.6) [cytosol]
  genes: GALK (AT3G06580)
  ATP + alpha-D-Galactose <=> ADP + H+ + D-Galactose 1-phosphate
UDP-glucose--hexose-1-phosphate uridylyltransferase (EC 2.7.7.12) [cytosol]
  genes: none assigned
  UDP-glucose + D-Galactose 1-phosphate <=> Glucose-1-phosphate + UDP-D-galactopyranose
UTP--glucose-1-phosphate uridylyltransferase (EC 2.7.7.9) [cytosol]
  genes: UGP2 (AT5G17310), UGP1 (AT3G03250)
  UTP + H+ + Glucose-1-phosphate <=> PPi + UDP-glucose
Sucrose synthase (EC 2.4.1.13) [cytosol, plastid]
  genes: SUS5 (AT5G37180), SUS2 (AT5G49190), SUS3 (AT4G02280), SUS6 (AT1G73370), SUS1 (AT5G20830), SUS4 (AT3G43190)
  UDP-glucose + beta-D-Fructose <=> UDP + H+ + Sucrose
Spontaneous Reaction [cytosol]
  genes: none assigned
  Glucose-1-phosphate <=> beta-D-Glucose 1-phosphate

Class: Carbohydrates

MetaCyc pathways covered: D-galactose detoxification; D-galactose degradation I (Leloir pathway)